Carnitine metabolism in Streptomyces qinglanensis

Class: Amine and polyamine metabolism. Proteins placed by automatic annotation (unreviewed entries).

Member: carnitine 3-dehydrogenase (EC 1.1.1.108). Genes: SAMN05421870_120100 (A0A1H9WT42)
  carnitine + NAD(+) = 3-dehydrocarnitine + NADH + H(+) [RHEA:19265]
